Valine, leucine and isoleucine biosynthesis - Hyphococcus formosus
KEGG pathway hfo00290
Organism: Hyphococcus formosus (Prokaryotes > Bacteria > Alphaproteobacteria > Hyphococcus)
The steps and any description are KEGG's general ones. This genome's genes are matched to them by orthology.
Only part of this genome's gene assignments is listed here.
Class: Metabolism > Amino acid metabolism

[Valine/isoleucine biosynthesis, pyruvate => valine / 2-oxobutanoate => isoleucine (module M00019, complete in this genome)]
1) Pyruvate => (S)-2-Acetolactate. (S)-2-Acetolactate + CO2 <=> 2 Pyruvate (R00226, EC 2.2.1.6). Catalysed by acetolactate synthase I/II/III large subunit: ABFZ83_03005; acetolactate synthase I/III small subunit: ilvN (ABFZ83_03010).
2) (S)-2-Acetolactate <=> 3-Hydroxy-3-methyl-2-oxobutanoic acid (R05071, EC 1.1.1.86). Catalysed by ketol-acid reductoisomerase: ilvC (ABFZ83_03000).
3) 3-Hydroxy-3-methyl-2-oxobutanoic acid <=> (R)-2,3-Dihydroxy-3-methylbutanoate. (R)-2,3-Dihydroxy-3-methylbutanoate + NADP+ <=> 3-Hydroxy-3-methyl-2-oxobutanoic acid + NADPH + H+ (R04440, EC 1.1.1.86). Catalysed by ketol-acid reductoisomerase: ilvC.
- Alternative to steps 2-3: (S)-2-Acetolactate => (R)-2,3-Dihydroxy-3-methylbutanoate. (R)-2,3-Dihydroxy-3-methylbutanoate + NADP+ <=> (S)-2-Acetolactate + NADPH + H+ (R04439, EC 1.1.1.86). Catalysed by ketol-acid reductoisomerase: ilvC.
4) (R)-2,3-Dihydroxy-3-methylbutanoate => 3-Methyl-2-oxobutanoic acid. (R)-2,3-Dihydroxy-3-methylbutanoate <=> 3-Methyl-2-oxobutanoic acid + H2O (R04441, EC 4.2.1.9). Catalysed by dihydroxy-acid dehydratase: ilvD (ABFZ83_02995).
5) 3-Methyl-2-oxobutanoic acid => L-Valine. Reaction R01214.
6) New starting compound: 2-Oxobutanoate => (S)-2-Aceto-2-hydroxybutanoate. Pyruvate + 2-Oxobutanoate <=> (S)-2-Aceto-2-hydroxybutanoate + CO2 (R08648, EC 2.2.1.6). Catalysed by acetolactate synthase I/II/III large subunit: ABFZ83_03005; acetolactate synthase I/III small subunit: ilvN.
7) (S)-2-Aceto-2-hydroxybutanoate <=> (R)-3-Hydroxy-3-methyl-2-oxopentanoate (R05069, EC 1.1.1.86). Catalysed by ketol-acid reductoisomerase: ilvC.
8) (R)-3-Hydroxy-3-methyl-2-oxopentanoate <=> (R)-2,3-Dihydroxy-3-methylpentanoate. (R)-2,3-Dihydroxy-3-methylpentanoate + NADP+ <=> (R)-3-Hydroxy-3-methyl-2-oxopentanoate + NADPH + H+ (R05068, EC 1.1.1.86). Catalysed by ketol-acid reductoisomerase: ilvC.
9) (R)-2,3-Dihydroxy-3-methylpentanoate => (S)-3-Methyl-2-oxopentanoic acid. (R)-2,3-Dihydroxy-3-methylpentanoate <=> (S)-3-Methyl-2-oxopentanoic acid + H2O (R05070, EC 4.2.1.9). Catalysed by dihydroxy-acid dehydratase: ilvD.
10) (S)-3-Methyl-2-oxopentanoic acid => L-Isoleucine. Reaction R02199.

[Leucine biosynthesis, 2-oxoisovalerate => 2-oxoisocaproate (module M00432, complete in this genome)]
1) 3-Methyl-2-oxobutanoic acid + Acetyl-CoA => alpha-Isopropylmalate. Reaction R01213.
2) alpha-Isopropylmalate <=> (2R,3S)-3-Isopropylmalate. alpha-Isopropylmalate <=> 2-Isopropylmaleate + H2O (R03968, EC 4.2.1.33). Catalysed by 3-isopropylmalate/(R)-2-methylmalate dehydratase large subunit: leuC (ABFZ83_03020); 3-isopropylmalate/(R)-2-methylmalate dehydratase small subunit: leuD (ABFZ83_03025). Then: (2R,3S)-3-Isopropylmalate <=> 2-Isopropylmaleate + H2O (R04001, EC 4.2.1.33). Catalysed by 3-isopropylmalate/(R)-2-methylmalate dehydratase large subunit: leuC; 3-isopropylmalate/(R)-2-methylmalate dehydratase small subunit: leuD.
3) (2R,3S)-3-Isopropylmalate => 4-Methyl-2-oxopentanoate. (2R,3S)-3-Isopropylmalate + NAD+ <=> (2S)-2-Isopropyl-3-oxosuccinate + NADH + H+ (R04426, EC 1.1.1.85). Catalysed by 3-isopropylmalate dehydrogenase: leuB (ABFZ83_03030), leuB (ABFZ83_07610). Then: 4-Methyl-2-oxopentanoate + CO2 <=> (2S)-2-Isopropyl-3-oxosuccinate (R01652). Non-enzymatic.

[Isoleucine biosynthesis, pyruvate => 2-oxobutanoate (module M00535, partly present)]
1) Pyruvate => (R)-2-Methylmalate. Reaction R07399.
2) (R)-2-Methylmalate => 2-Methylmaleate. (R)-2-Methylmalate <=> 2-Methylmaleate + H2O (R03896, EC 4.2.1.35). Catalysed by 3-isopropylmalate/(R)-2-methylmalate dehydratase large subunit: leuC; 3-isopropylmalate/(R)-2-methylmalate dehydratase small subunit: leuD.
3) 2-Methylmaleate => D-erythro-3-Methylmalate. 2-Methylmaleate + H2O <=> D-erythro-3-Methylmalate (R03898, EC 4.2.1.35). Catalysed by 3-isopropylmalate/(R)-2-methylmalate dehydratase large subunit: leuC; 3-isopropylmalate/(R)-2-methylmalate dehydratase small subunit: leuD.
4) D-erythro-3-Methylmalate => 2-Oxobutanoate. 2-Oxobutanoate + CO2 + NADH + H+ <=> D-erythro-3-Methylmalate + NAD+ (R00994, EC 1.1.1.85). Catalysed by 3-isopropylmalate dehydrogenase: leuB.

[Modules complete in this genome]
- Valine/isoleucine biosynthesis, pyruvate => valine / 2-oxobutanoate => isoleucine (M00019)
- Isoleucine biosynthesis, threonine => 2-oxobutanoate => isoleucine (M00570)
- Leucine biosynthesis, 2-oxoisovalerate => 2-oxoisocaproate (M00432)
